Clusters of the STRING functional association network
Organism: Pimelobacter simplex
Each line gives the genes, then the name.

AIY15756.1 (Pyridoxamine 5'-phosphate oxidase); AIY15757.2 (Hypothetical protein); AIY15758.1 (Osmosensitive K+ channel histidine kinase KdpD); mprA (Putative two-component system response regulator); AIY15760.1 (Protein of unknown function DUF1469); nhaA (Na+/H+ antiporter NhaA type); AIY17363.2 (tRNA (guanosine(18)-2'-O)-methyltransferase); AIY17364.1 (Hypothetical protein); AIY17365.2 (Protein of unknown function DUF664); AIY17637.1 (Hypothetical protein); AIY17638.1 (Hypothetical protein); AIY17639.2 (Two component system response sensor kinase membrane associated PHOR); AIY17640.1 (Two component DNA binding transcriptional regulatory protein TCRA); AIY18069.1 (Putative medium-chain acyl-CoA ligase (AlkK)); AIY18070.2 (Hypothetical protein); AJR18540.1 (Two-component sensor histidine kinase); AIY18071.1 (DNA-binding heavy metal response regulator); AIY18318.1 (Osmosensitive K+ channel histidine kinase KdpD); AIY18319.2 (Putative two-component system response regulator); lpqB (LpqB); AJR18622.1 (Sensor histidine kinase MtrB); AIY18432.1 (Two component sensory transduction transcriptional regulatory protein ); AJR18633.1 (Putative two-component system response regulator); AIY18780.1 (Putative two-component system sensor kinase); AIY18781.2 (Vancomycin response regulator VanR); AIY18782.2 (D-alanyl-D-alanine carboxypeptidase family); AIY18790.1 (Phosphate regulon sensor protein PhoR (SphS)); AIY18791.1 (Phosphate regulon transcriptional regulatory protein PhoB (SphR)); AJR18713.1 (Putative two-component system response regulator); AIY19025.1 (Hypothetical protein); AIY19026.1 (Sensor histidine kinase); AIY19027.1 (Osmosensitive K+ channel histidine kinase KdpD); kdpC (Potassium-transporting ATPase C chain); kdpB (Potassium-transporting ATPase B chain); kdpA (Potassium-transporting ATPase A chain); AJR18797.1 (Proline iminopeptidase); AIY19278.1 (Hypothetical protein); AJR18798.1 (Sensor histidine kinase); tcrA (DNA-binding heavy metal response regulator); AIY19280.1 (DedA protein); AIY19283.2 (Hypothetical protein); AJR18799.1 (Transcriptional regulator, GntR family); AIY19324.1 (Sensor histidine kinase); AIY19325.1 (Phosphate regulon transcriptional regulatory protein PhoB (SphR)); AIY19538.1 (Sensor kinase, two-component system); AIY19539.1 (Putative two-component system response regulator) -> Mixed, incl. Two-component regulatory system, and P-type ion transporter activity
AIY15756.1 (Pyridoxamine 5'-phosphate oxidase); AIY15757.2 (Hypothetical protein); AIY15758.1 (Osmosensitive K+ channel histidine kinase KdpD); mprA (Putative two-component system response regulator); AIY15760.1 (Protein of unknown function DUF1469); nhaA (Na+/H+ antiporter NhaA type); AIY17363.2 (tRNA (guanosine(18)-2'-O)-methyltransferase); AIY17364.1 (Hypothetical protein); AIY17365.2 (Protein of unknown function DUF664); AIY17637.1 (Hypothetical protein); AIY17638.1 (Hypothetical protein); AIY17639.2 (Two component system response sensor kinase membrane associated PHOR); AIY17640.1 (Two component DNA binding transcriptional regulatory protein TCRA); AIY18069.1 (Putative medium-chain acyl-CoA ligase (AlkK)); AIY18070.2 (Hypothetical protein); AJR18540.1 (Two-component sensor histidine kinase); AIY18071.1 (DNA-binding heavy metal response regulator); AIY18318.1 (Osmosensitive K+ channel histidine kinase KdpD); AIY18319.2 (Putative two-component system response regulator); lpqB (LpqB); AJR18622.1 (Sensor histidine kinase MtrB); AIY18432.1 (Two component sensory transduction transcriptional regulatory protein ); AJR18633.1 (Putative two-component system response regulator); AIY18780.1 (Putative two-component system sensor kinase); AIY18781.2 (Vancomycin response regulator VanR); AIY18782.2 (D-alanyl-D-alanine carboxypeptidase family); AIY18790.1 (Phosphate regulon sensor protein PhoR (SphS)); AIY18791.1 (Phosphate regulon transcriptional regulatory protein PhoB (SphR)); AJR18713.1 (Putative two-component system response regulator); AIY19025.1 (Hypothetical protein); AIY19026.1 (Sensor histidine kinase); AIY19027.1 (Osmosensitive K+ channel histidine kinase KdpD); kdpC (Potassium-transporting ATPase C chain); kdpB (Potassium-transporting ATPase B chain); kdpA (Potassium-transporting ATPase A chain); AIY19324.1 (Sensor histidine kinase); AIY19325.1 (Phosphate regulon transcriptional regulatory protein PhoB (SphR)); AIY19538.1 (Sensor kinase, two-component system); AIY19539.1 (Putative two-component system response regulator) -> Mixed, incl. Two-component regulatory system, and P-type ion transporter activity
AIY17363.2 (tRNA (guanosine(18)-2'-O)-methyltransferase); AIY17364.1 (Hypothetical protein); AIY17365.2 (Protein of unknown function DUF664); AIY17637.1 (Hypothetical protein); AIY17638.1 (Hypothetical protein); AIY17639.2 (Two component system response sensor kinase membrane associated PHOR); AIY17640.1 (Two component DNA binding transcriptional regulatory protein TCRA); AIY18069.1 (Putative medium-chain acyl-CoA ligase (AlkK)); AIY18070.2 (Hypothetical protein); AJR18540.1 (Two-component sensor histidine kinase); AIY18071.1 (DNA-binding heavy metal response regulator); AIY18318.1 (Osmosensitive K+ channel histidine kinase KdpD); AIY18319.2 (Putative two-component system response regulator); lpqB (LpqB); AJR18622.1 (Sensor histidine kinase MtrB); AIY18432.1 (Two component sensory transduction transcriptional regulatory protein ); AJR18633.1 (Putative two-component system response regulator); AIY18780.1 (Putative two-component system sensor kinase); AIY18781.2 (Vancomycin response regulator VanR); AIY18782.2 (D-alanyl-D-alanine carboxypeptidase family); AIY18790.1 (Phosphate regulon sensor protein PhoR (SphS)); AIY18791.1 (Phosphate regulon transcriptional regulatory protein PhoB (SphR)); AJR18713.1 (Putative two-component system response regulator); AIY19025.1 (Hypothetical protein); AIY19026.1 (Sensor histidine kinase); AIY19027.1 (Osmosensitive K+ channel histidine kinase KdpD); kdpC (Potassium-transporting ATPase C chain); kdpB (Potassium-transporting ATPase B chain); kdpA (Potassium-transporting ATPase A chain); AIY19324.1 (Sensor histidine kinase); AIY19325.1 (Phosphate regulon transcriptional regulatory protein PhoB (SphR)); AIY19538.1 (Sensor kinase, two-component system); AIY19539.1 (Putative two-component system response regulator) -> Mixed, incl. Two-component regulatory system, and P-type ion transporter activity
AIY17637.1 (Hypothetical protein); AIY17638.1 (Hypothetical protein); AIY17639.2 (Two component system response sensor kinase membrane associated PHOR); AIY17640.1 (Two component DNA binding transcriptional regulatory protein TCRA); AIY18318.1 (Osmosensitive K+ channel histidine kinase KdpD); AIY18319.2 (Putative two-component system response regulator); lpqB (LpqB); AJR18622.1 (Sensor histidine kinase MtrB); AIY18432.1 (Two component sensory transduction transcriptional regulatory protein ); AJR18633.1 (Putative two-component system response regulator); AIY18780.1 (Putative two-component system sensor kinase); AIY18781.2 (Vancomycin response regulator VanR); AIY18782.2 (D-alanyl-D-alanine carboxypeptidase family); AIY18790.1 (Phosphate regulon sensor protein PhoR (SphS)); AIY18791.1 (Phosphate regulon transcriptional regulatory protein PhoB (SphR)); AJR18713.1 (Putative two-component system response regulator); AIY19324.1 (Sensor histidine kinase); AIY19325.1 (Phosphate regulon transcriptional regulatory protein PhoB (SphR)); AIY19538.1 (Sensor kinase, two-component system); AIY19539.1 (Putative two-component system response regulator) -> Two-component regulatory system, and OmpR/PhoB-type DNA-binding domain
AIY18318.1 (Osmosensitive K+ channel histidine kinase KdpD); AIY18319.2 (Putative two-component system response regulator); lpqB (LpqB); AJR18622.1 (Sensor histidine kinase MtrB); AIY18432.1 (Two component sensory transduction transcriptional regulatory protein ); AJR18633.1 (Putative two-component system response regulator); AIY18790.1 (Phosphate regulon sensor protein PhoR (SphS)); AIY18791.1 (Phosphate regulon transcriptional regulatory protein PhoB (SphR)); AIY19324.1 (Sensor histidine kinase); AIY19325.1 (Phosphate regulon transcriptional regulatory protein PhoB (SphR)); AIY19538.1 (Sensor kinase, two-component system); AIY19539.1 (Putative two-component system response regulator) -> OmpR/PhoB-type DNA-binding domain, and His Kinase A (phosphoacceptor) domain
AIY18790.1 (Phosphate regulon sensor protein PhoR (SphS)); AIY18791.1 (Phosphate regulon transcriptional regulatory protein PhoB (SphR)); AIY19324.1 (Sensor histidine kinase); AIY19325.1 (Phosphate regulon transcriptional regulatory protein PhoB (SphR)); AIY19538.1 (Sensor kinase, two-component system); AIY19539.1 (Putative two-component system response regulator) -> Two-component regulatory system
AIY17162.1 (Putative sugar kinase); AIY17163.1 (Putative sugar kinase); zwf (Hypothetical protein); AIY18631.2 (Putative N-acetyl-glucosamine kinase 2, ROK family); zwf-2 (Glucose-6-phosphate 1-dehydrogenase); edd (Phosphogluconate dehydratase); AIY19294.1 (4-hydroxy-2-oxoglutarate aldolase, 2-dehydro-3-deoxyphosphogluconate a) -> ROK family, and Glucose metabolism
AIY19026.1 (Sensor histidine kinase); AIY19027.1 (Osmosensitive K+ channel histidine kinase KdpD); kdpC (Potassium-transporting ATPase C chain); kdpB (Potassium-transporting ATPase B chain); kdpA (Potassium-transporting ATPase A chain) -> P-type ion transporter activity, and UspA
AIY15756.1 (Pyridoxamine 5'-phosphate oxidase); AIY15757.2 (Hypothetical protein); AIY15758.1 (Osmosensitive K+ channel histidine kinase KdpD); mprA (Putative two-component system response regulator); AIY15760.1 (Protein of unknown function DUF1469); nhaA (Na+/H+ antiporter NhaA type) -> Mixed, incl. Sodium, and Pyridoxamine 5-phosphate oxidase
AJR18797.1 (Proline iminopeptidase); AIY19278.1 (Hypothetical protein); AJR18798.1 (Sensor histidine kinase); tcrA (DNA-binding heavy metal response regulator); AIY19280.1 (DedA protein) -> DedA family, and Two-component regulatory system
AIY15975.2 (Adenylate cyclase); AIY15994.1 (Transcriptional regulator); AJR18201.1 (Adenylate cyclase); AIY19898.2 (Signal transduction response regulator); cpdA (3',5'-cyclic-nucleotide phosphodiesterase); AIY18373.1 (Large transcriptional regulator); cya (Adenylate cyclase); AIY18581.2 (Adenylate cyclase); AIY20148.2 (LuxR-family transcriptional regulator); AIY19212.2 (Transcriptional regulatory protein); AIY19347.1 (cAMP-binding proteins - catabolite gene activator and regulatory subun); AIY19348.1 (Adenylate cyclase); AIY19392.1 (Regulatory protein, LuxR) -> Adenylate cyclase activity, and Cyclic nucleotide-binding domain
AIY15975.2 (Adenylate cyclase); cpdA (3',5'-cyclic-nucleotide phosphodiesterase); cya (Adenylate cyclase); AIY18581.2 (Adenylate cyclase); AIY19348.1 (Adenylate cyclase) -> Adenylyl cyclase class-3/4/guanylyl cyclase
AIY19898.2 (Signal transduction response regulator); AIY18373.1 (Large transcriptional regulator); AIY20148.2 (LuxR-family transcriptional regulator); AIY19212.2 (Transcriptional regulatory protein); AIY19392.1 (Regulatory protein, LuxR) -> Orc1-like, AAA ATPase domain, and Bacterial transcriptional activator domain
AJR18833.1 (Hypothetical protein); thoP1 (Thimet oligopeptidase); AIY19422.1 (Hypothetical protein); AJR18834.1 (Signal peptidase I); AIY19423.1 (Fibronectin type III domain protein); AIY19424.1 (Hypothetical protein); AIY19425.2 (Putative two-component system response regulator); AIY19426.1 (Putative two-component system sensor kinase) -> Mixed, incl. Peptidase M3A/M3B, and Peptidase S26B
AJR18048.1 (Hypothetical protein); AJR18049.1 (Hypothetical protein); AIY19662.2 (Two-component system, regulatory protein); AIY15892.1 (Two-component system, sensor protein); AJR18050.1 (Hypothetical protein); AIY15893.1 (Hypothetical protein) -> Mixed, incl. Sortase F, and Protein dimerization activity
AJR18672.1 (Hypothetical protein); msrA (Peptide methionine sulfoxide reductase MsrA); AIY18730.1 (ATP-dependent DNA ligase); AIY18731.1 (Peptide methionine sulfoxide reductase MsrB); AIY20102.2 (Hypothetical protein); AIY18732.1 (Hypothetical protein); AIY18733.1 (Exonuclease SbcC); AIY18734.1 (Hypothetical protein); AIY18736.1 (Regulatory protein, LuxR:Response regulator receiver); AJR18673.1 (Putative two-component system sensor kinase); AIY18737.1 (Hypothetical protein) -> Mixed, incl. Oxidoreductase activity, acting on a sulfur group of donors, disulfide as acceptor, and SWIM zinc finger
AIY18733.1 (Exonuclease SbcC); AIY18734.1 (Hypothetical protein); AIY18736.1 (Regulatory protein, LuxR:Response regulator receiver); AJR18673.1 (Putative two-component system sensor kinase); AIY18737.1 (Hypothetical protein) -> Mixed, incl. SWIM zinc finger, and Domain present in phytochromes and cGMP-specific phosphodiesterases.
msrA (Peptide methionine sulfoxide reductase MsrA); AIY18730.1 (ATP-dependent DNA ligase); AIY18731.1 (Peptide methionine sulfoxide reductase MsrB); AIY20102.2 (Hypothetical protein); AIY18732.1 (Hypothetical protein) -> Oxidoreductase activity, acting on a sulfur group of donors, disulfide as acceptor, and Thiosulfate sulfurtransferase activity
AIY19866.2 (Glyoxalase family protein); yvaK (Putative esterase/lipase); AIY17167.2 (Two-component system sensor kinase); AIY17168.2 (Flavin reductase domain protein, FMN-binding); AIY17169.1 (Hypothetical protein); AIY17170.2 (Putative two-component system response regulator) -> Mixed, incl. Serine aminopeptidase, S33, and Carbon-sulfur lyase activity
AJR17988.1 (Hypothetical protein); AJR17990.1 (Hypothetical protein); AIY15682.2 (Hypothetical protein); AJR17989.1 (Transcriptional regulator, PadR family); AIY15683.1 (ABC transporter ATP-binding protein); AIY15684.1 (Putative ABC transporter integral membrane protein); AIY15896.2 (Putative ABC transport system integral membrane protein); AIY15897.1 (Lipoprotein releasing system ATP-binding protein LolD); AIY15898.1 (Putative two-component system sensor kinase); AIY15899.1 (Putative two-component system response regulator); AIY15900.1 (Transcriptional regulator, MerR family); AIY15901.1 (Alcohol dehydrogenase); AIY17558.1 (Oxidoreductase); AJR18436.1 (Glycerol-3-phosphate dehydrogenase); glpK (Glycerol kinase); AIY17560.1 (Methionine ABC transporter ATP-binding protein); AIY17561.1 (Putative ABC transporter integral membrane protein); AIY18313.1 (Hypothetical protein); AIY18314.1 (Putative Co/Zn/Cd efflux system membrane fusion protein); AIY18315.1 (PE_PGRS family protein); AIY18316.1 (Cell division protein FtsX); AIY18317.1 (ATP-binding protein of ABC transporter); AJR18590.1 (Uncharacterized protein); AJR18591.1 (Hypothetical protein); AIY18582.1 (ABC transporter permease protein); AIY18583.1 (ABC transporter); AIY18584.1 (Hypothetical protein); AIY18585.2 (Hypothetical protein); AIY18586.2 (Hypothetical protein); AIY18587.1 (Putative nonspecific lipid-transfer protein); AIY18588.1 (benzoylsuccinyl-CoA thiolase); AJR18654.1 (Vancomycin B-type resistance protein VanW); AJR18655.1 (Hypothetical protein); mshB (N-acetyl-1-D-myo-inosityl-2-amino-2-deoxy-alpha- D-glucopyranoside dea); AIY18590.1 (Hypothetical protein); AIY19015.1 (Methionine ABC transporter ATP-binding protein); AIY19016.1 (Putative ABC transporter integral membrane protein); AIY20142.2 (Transcription regulator [contains diacylglycerol kinase catalytic doma); AIY19326.1 (Hypothetical protein); AIY19327.2 (Putative peptidoglycan binding domain 1); AIY19328.1 (ABC transporter); AIY19329.1 (Protein of unknown function DUF214) -> Mixed, incl. MacB, ATP-binding domain, and ABC3 transporter permease protein domain
AJR17988.1 (Hypothetical protein); AJR17990.1 (Hypothetical protein); AIY15682.2 (Hypothetical protein); AJR17989.1 (Transcriptional regulator, PadR family); AIY15683.1 (ABC transporter ATP-binding protein); AIY15684.1 (Putative ABC transporter integral membrane protein); AIY15896.2 (Putative ABC transport system integral membrane protein); AIY15897.1 (Lipoprotein releasing system ATP-binding protein LolD); AIY15898.1 (Putative two-component system sensor kinase); AIY15899.1 (Putative two-component system response regulator); AIY15900.1 (Transcriptional regulator, MerR family); AIY15901.1 (Alcohol dehydrogenase); AIY17558.1 (Oxidoreductase); AJR18436.1 (Glycerol-3-phosphate dehydrogenase); glpK (Glycerol kinase); AIY17560.1 (Methionine ABC transporter ATP-binding protein); AIY17561.1 (Putative ABC transporter integral membrane protein); AIY18313.1 (Hypothetical protein); AIY18314.1 (Putative Co/Zn/Cd efflux system membrane fusion protein); AIY18315.1 (PE_PGRS family protein); AIY18316.1 (Cell division protein FtsX); AIY18317.1 (ATP-binding protein of ABC transporter); AJR18590.1 (Uncharacterized protein); AJR18591.1 (Hypothetical protein); AIY19015.1 (Methionine ABC transporter ATP-binding protein); AIY19016.1 (Putative ABC transporter integral membrane protein); AIY20142.2 (Transcription regulator [contains diacylglycerol kinase catalytic doma); AIY19326.1 (Hypothetical protein); AIY19327.2 (Putative peptidoglycan binding domain 1); AIY19328.1 (ABC transporter); AIY19329.1 (Protein of unknown function DUF214) -> Mixed, incl. MacB, ATP-binding domain, and ABC3 transporter permease protein domain
AIY15896.2 (Putative ABC transport system integral membrane protein); AIY15897.1 (Lipoprotein releasing system ATP-binding protein LolD); AIY15898.1 (Putative two-component system sensor kinase); AIY15899.1 (Putative two-component system response regulator); AIY15900.1 (Transcriptional regulator, MerR family); AIY15901.1 (Alcohol dehydrogenase); AIY17558.1 (Oxidoreductase); AJR18436.1 (Glycerol-3-phosphate dehydrogenase); glpK (Glycerol kinase); AIY17560.1 (Methionine ABC transporter ATP-binding protein); AIY17561.1 (Putative ABC transporter integral membrane protein); AIY18313.1 (Hypothetical protein); AIY18314.1 (Putative Co/Zn/Cd efflux system membrane fusion protein); AIY18315.1 (PE_PGRS family protein); AIY18316.1 (Cell division protein FtsX); AIY18317.1 (ATP-binding protein of ABC transporter); AJR18590.1 (Uncharacterized protein); AJR18591.1 (Hypothetical protein); AIY19015.1 (Methionine ABC transporter ATP-binding protein); AIY19016.1 (Putative ABC transporter integral membrane protein); AIY20142.2 (Transcription regulator [contains diacylglycerol kinase catalytic doma); AIY19326.1 (Hypothetical protein); AIY19327.2 (Putative peptidoglycan binding domain 1); AIY19328.1 (ABC transporter); AIY19329.1 (Protein of unknown function DUF214) -> Mixed, incl. FtsX-like permease family, and MacB, ATP-binding domain
AIY15896.2 (Putative ABC transport system integral membrane protein); AIY15897.1 (Lipoprotein releasing system ATP-binding protein LolD); AIY15898.1 (Putative two-component system sensor kinase); AIY15899.1 (Putative two-component system response regulator); AIY15900.1 (Transcriptional regulator, MerR family); AIY15901.1 (Alcohol dehydrogenase); AIY18313.1 (Hypothetical protein); AIY18314.1 (Putative Co/Zn/Cd efflux system membrane fusion protein); AIY18315.1 (PE_PGRS family protein); AIY18316.1 (Cell division protein FtsX); AIY18317.1 (ATP-binding protein of ABC transporter); AJR18590.1 (Uncharacterized protein); AJR18591.1 (Hypothetical protein); AIY19326.1 (Hypothetical protein); AIY19327.2 (Putative peptidoglycan binding domain 1); AIY19328.1 (ABC transporter); AIY19329.1 (Protein of unknown function DUF214) -> Mixed, incl. FtsX-like permease family, and MacB, ATP-binding domain
AIY18313.1 (Hypothetical protein); AIY18314.1 (Putative Co/Zn/Cd efflux system membrane fusion protein); AIY18315.1 (PE_PGRS family protein); AIY18316.1 (Cell division protein FtsX); AIY18317.1 (ATP-binding protein of ABC transporter); AJR18590.1 (Uncharacterized protein); AJR18591.1 (Hypothetical protein); AIY19326.1 (Hypothetical protein); AIY19327.2 (Putative peptidoglycan binding domain 1); AIY19328.1 (ABC transporter); AIY19329.1 (Protein of unknown function DUF214) -> Mixed, incl. HlyD family secretion protein, and MacB-like periplasmic core domain
AIY18314.1 (Putative Co/Zn/Cd efflux system membrane fusion protein); AIY18315.1 (PE_PGRS family protein); AIY18316.1 (Cell division protein FtsX); AIY18317.1 (ATP-binding protein of ABC transporter); AJR18590.1 (Uncharacterized protein) -> HlyD family secretion protein, and MacB-like periplasmic core domain
AIY15896.2 (Putative ABC transport system integral membrane protein); AIY15897.1 (Lipoprotein releasing system ATP-binding protein LolD); AIY15898.1 (Putative two-component system sensor kinase); AIY15899.1 (Putative two-component system response regulator); AIY15900.1 (Transcriptional regulator, MerR family); AIY15901.1 (Alcohol dehydrogenase) -> Mixed, incl. Putative sensor, and FtsX-like permease family
AIY15999.1 (3-oxoacyl-[acyl-carrier protein] reductase); ispD (2-C-methyl-D-erythritol 4-phosphate cytidylyltransferase); rpe (Ribulose-phosphate 3-epimerase); gno (3-oxoacyl-[acyl-carrier protein] reductase); AIY18513.1 (Ribose 5-phosphate isomerase B); AIY18810.1 (3-oxoacyl-[acyl-carrier protein] reductase) -> Pentose and glucuronate interconversions
AIY17558.1 (Oxidoreductase); AJR18436.1 (Glycerol-3-phosphate dehydrogenase); glpK (Glycerol kinase); AIY17560.1 (Methionine ABC transporter ATP-binding protein); AIY17561.1 (Putative ABC transporter integral membrane protein) -> glycerol-3-phosphate metabolic process, and MacB-like periplasmic core domain
AJR17988.1 (Hypothetical protein); AJR17990.1 (Hypothetical protein); AIY15682.2 (Hypothetical protein); AJR17989.1 (Transcriptional regulator, PadR family); AIY15683.1 (ABC transporter ATP-binding protein); AIY15684.1 (Putative ABC transporter integral membrane protein) -> Mixed, incl. Virulence activator alpha C-term, and MacB, ATP-binding domain
AIY18582.1 (ABC transporter permease protein); AIY18583.1 (ABC transporter); AIY18584.1 (Hypothetical protein); AIY18585.2 (Hypothetical protein); AIY18586.2 (Hypothetical protein); AIY18587.1 (Putative nonspecific lipid-transfer protein); AIY18588.1 (benzoylsuccinyl-CoA thiolase); AJR18654.1 (Vancomycin B-type resistance protein VanW); AJR18655.1 (Hypothetical protein); mshB (N-acetyl-1-D-myo-inosityl-2-amino-2-deoxy-alpha- D-glucopyranoside dea); AIY18590.1 (Hypothetical protein) -> Mostly uncharacterized, incl. N-acetylglucosaminylinositol deacetylase activity, and MacB-like periplasmic core domain
AIY18587.1 (Putative nonspecific lipid-transfer protein); AIY18588.1 (benzoylsuccinyl-CoA thiolase); AJR18654.1 (Vancomycin B-type resistance protein VanW); AJR18655.1 (Hypothetical protein); mshB (N-acetyl-1-D-myo-inosityl-2-amino-2-deoxy-alpha- D-glucopyranoside dea); AIY18590.1 (Hypothetical protein) -> Mixed, incl. N-acetylglucosaminylinositol deacetylase activity, and Domain of unknown function DUF35, rubredoxin-like zinc ribbon domain, N-terminal
AIY18582.1 (ABC transporter permease protein); AIY18583.1 (ABC transporter); AIY18584.1 (Hypothetical protein); AIY18585.2 (Hypothetical protein); AIY18586.2 (Hypothetical protein) -> Mixed, incl. MacB-like periplasmic core domain, and MacB, ATP-binding domain
AIY16120.1 (Regulatory protein, LuxR); AJR18100.1 (Putative secreted protein); AIY16121.1 (YajQ); AJR18716.1 (NADH dehydrogenase); crcB (crcB-like protein); crcB-2 (CrcB protein) -> Mixed, incl. Putative fluoride ion transporter CrcB, and NAD metabolic process
rsbV (Anti-sigma F factor antagonist (spoIIAA-2)); flhA (Flagellar biosynthesis protein FlhA); AIY16310.1 (Flagellar biosynthesis protein FlhB); fliR (Flagellar biosynthesis protein FliR); fliQ (Flagellar biosynthesis protein FliQ); fliP (Flagellar biosynthesis protein FliP); AJR18151.1 (Hypothetical protein); AIY16313.1 (Flagellar motor switch protein FliN); fliM (Flagellar motor switch protein FliM); AJR18152.1 (Flagellar biosynthesis protein FliL); AJR18153.1 (Flagellar motor rotation protein MotB); AIY16315.1 (Flagellar motor rotation protein MotA); AIY16316.1 (Flagellar protein FlbD); AIY16317.1 (Flagellar hook protein FlgE); AJR18154.1 (Flagellar basal-body rod modification protein FlgD); AIY16318.1 (Hypothetical protein); AIY16319.1 (Membrane-bound lytic murein transglycosylase D precursor); AIY16320.1 (Hypothetical protein); AIY16321.1 (Flagellum-specific ATP synthase FliI); AIY16322.1 (Flagellar assembly protein FliH); AIY19730.2 (Flagellar motor switch protein FliG); AIY16323.1 (Flagellar M-ring protein FliF); fliE (Flagellar hook-basal body complex protein FliE); flgC (Flagellar basal-body rod protein FlgC); flgB (Flagellar basal-body rod protein FlgB); AIY16327.1 (Response regulator receiver); cheY64H-1 (Chemotaxis regulator - transmits chemoreceptor signals to flagelllar m); AJR18155.1 (Hypothetical protein); AIY16329.1 (Chemotaxis regulator - transmits chemoreceptor signals to flagelllar m); AIY16330.1 (Chemotaxis protein methyltransferase CheR); cheB (Chemotaxis response regulator protein-glutamate methylesterase CheB); AIY16336.1 (Flagellar biosynthesis protein FliS); fliD (Flagellar hook-associated protein FliD); AIY16338.1 (Flagellin protein FlaA); AIY19731.2 (RNA polymerase sigma factor for flagellar operon); AIY16339.1 (Hypothetical protein); lfgK (Flagellar hook-associated protein FlgK); flgL (Flagellar hook-associated protein FlgL); fliW (Flagellar assembly factor FliW); AIY16343.2 (Carbon storage regulator); AIY16347.1 (Signal transduction histidine kinase CheA); AIY16348.1 (Positive regulator of CheA protein activity (CheW)); AJR18157.1 (Methyl-accepting chemotaxis protein); AJR18159.1 (RNA polymerase sigma factor SigB); AIY19848.2 (RNA polymerase sigma factor SigB); AJR18325.1 (Serine-protein kinase RsbW); AIY19853.2 (Anti-sigma factor antagonist); AJR18399.1 (Putative integral membrane protein); AJR18509.1 (Diguanylate cyclase/phosphodiesterase (GGDEF & EAL domains) with PAS/P); AJR18510.1 (Diguanylate cyclase/phosphodiesterase (GGDEF & EAL domains) with PAS/P); AIY20070.2 (Putative integral membrane protein); AIY18559.1 (Osmosensitive K+ channel histidine kinase KdpD); AIY18939.1 (Carboxylesterase type B); AIY19004.2 (Two-component hybrid sensor and regulator); AIY19314.1 (GGDEF domain); AIY19408.1 (Hypothetical protein) -> Mixed, incl. Cilium, and Bacterial chemotaxis
